creatinine degradation I in Paragemmobacter aquarius
Subsystem of Gemmobacter-aquarius (paromita98/RECONSTRUCTION-OF-GENOME-SCALE-METABOLIC-MODEL), a genome-scale metabolic model of Paragemmobacter aquarius. It holds 3 reactions and 4 genes.

1. Creatinine amidohydrolase, EC 3.5.2.10
   H2O + Creatinine <=> Creatine  (cytosol)
   Genes: NZ_CP028918_1_128412_129173

2. Creatine amidinohydrolase, EC 3.5.3.3
   H2O + Creatine => Urea + Sarcosine  (cytosol)
   Genes: NZ_CP028918_1_122980_121757 or NZ_CP028918_1_130462_129290 or NZ_CP028918_1_866287_867486

3. Sarcosine:oxygen oxidoreductase (demethylating), EC 1.5.3.1
   H2O + O2 + Sarcosine => H2O2 + Glycine + Formaldehyde  (cytosol)